MapMan bin: DNA damage response > nucleotide excision repair (NER) > multi-functional TFIIh complex > core module > subunit SSL1
Species: Setaria italica
Database: MapMan bin assignment (PLAZA 5.0)
Identifier: 14.6.3.2.2
Parent bin: DNA damage response > nucleotide excision repair (NER) > multi-functional TFIIh complex > core module

Genes assigned to this bin (1):
- Seita.7G161800
